Tetrahydrobiopterin biosynthesis in Takifugu flavidus

Class: Cofactor biosynthesis. Proteins placed by automatic annotation (unreviewed entries).

Sub-pathway: tetrahydrobiopterin from 7,8-dihydroneopterin triphosphate
Step 1 of 3: 6-pyruvoyltetrahydropterin synthase (EC 4.2.3.12). Genes: D4764_01G0014540 (A0A5C6PRU4)
  7,8-dihydroneopterin 3'-triphosphate = 6-pyruvoyl-5,6,7,8-tetrahydropterin + triphosphate + H(+) [RHEA:22048]
